# Amino acid metabolism > degradation > branched-chain amino acid > 3-hydroxyisobutyryl-CoA hydrolase (CHY)

Organism: Trochodendron aralioides
Source: MapMan bin assignment (PLAZA 5.0)

Genes assigned to this bin (4):
TAR075G0002, TAR375G0557, TAR626G1465, TAR629G0620

Identifier: 4.2.7.4
Parent bin: Amino acid metabolism > degradation > branched-chain amino acid
